One subsystem of EMBL GEMs Thermanaerovibrio acidaminovorans DSM 6589, a genome-scale metabolic model of Thermanaerovibrio acidaminovorans DSM 6589: 51 reactions and 53 genes.
The model file names no subsystems; reactions are grouped by the subsystem or pathway that their identifiers have in BiGG, VMH, KEGG or MetaCyc, so a group may be only a fragment of its pathway.

1. 2 Phosphoglycolate transport inout via proton symport
   H+ [extracellular space] + 2-Phosphoglycolate [extracellular space] <-> 2-Phosphoglycolate [cytosol] + H+ [cytosol]

2. L arabinitol transport via passive diffusion
   L Arabinitol [extracellular space] <-> L Arabinitol [cytosol]

3. 4 aminobenzoate extracellular to cytosol
   4-Aminobenzoate [extracellular space] <-> 4-Aminobenzoate [cytosol]

4. L-alanine transport via ABC system
   ATP [cytosol] + H2O [cytosol] + L-Alanine [extracellular space] -> ADP [cytosol] + L-Alanine [cytosol] + H+ [cytosol] + Phosphate [cytosol]
   Genes: YP_003317153.1 and YP_003317154.1 and YP_003317155.1 and YP_003317156.1 and YP_003317157.1

5. L asparagine reversible transport via proton symport
   L-Asparagine [extracellular space] + H+ [extracellular space] <-> L-Asparagine [cytosol] + H+ [cytosol]

6. L aspartate reversible transport via proton symport
   L-Aspartate [extracellular space] + H+ [extracellular space] <-> L-Aspartate [cytosol] + H+ [cytosol]
   Genes: YP_003316909.1

7. Calcium transport inout via proton antiporter
   Calcium [cytosol] + H+ [extracellular space] <-> H+ [cytosol] + Calcium [extracellular space]

8. Cadmium transport out via ABC system, EC 3.6.3.46
   ATP [cytosol] + Cadmium [cytosol] + H2O [cytosol] -> ADP [cytosol] + H+ [cytosol] + Phosphate [cytosol] + Cadmium [extracellular space]
   Genes: YP_003318020.1

9. Citrate transport in via Ni complex
   Citrate [extracellular space] + H+ [extracellular space] + Nickel [extracellular space] -> Citrate [cytosol] + H+ [cytosol] + Nickel [cytosol]

10. Copper export via ATPase, EC 3.6.3.4
   ATP [cytosol] + Cu2+ [cytosol] + H2O [cytosol] -> ADP [cytosol] + H+ [cytosol] + Phosphate [cytosol] + Cu2+ [extracellular space]
   Genes: YP_003317129.1

11. Cys Gly transport in via symport
   Cys-Gly [extracellular space] + H+ [extracellular space] -> Cys-Gly [cytosol] + H+ [cytosol]

12. D-alanine transport via proton symport
   D-Alanine [extracellular space] + H+ [extracellular space] <-> D-Alanine [cytosol] + H+ [cytosol]
   Genes: YP_003316685.1 or YP_003316887.1 or YP_003317647.1

13. Dodecanoate transport via proton symport
   Dodecanoate (n-C12:0) [periplasm] + H+ [periplasm] -> Dodecanoate (n-C12:0) [cytosol] + H+ [cytosol]

14. D-serine transport via proton symport
   H+ [extracellular space] + D-Serine [extracellular space] <-> H+ [cytosol] + D-Serine [cytosol]
   Genes: YP_003317647.1

15. Ethanolamine transport inout via proton symport
   Ethanolamine [extracellular space] + H+ [extracellular space] -> Ethanolamine [cytosol] + H+ [cytosol]
   Genes: YP_003316602.1

16. Ethanesulfonate transport via ABC system
   ATP [cytosol] + H2O [cytosol] + Ethanesulfonate [extracellular space] -> ADP [cytosol] + H+ [cytosol] + Phosphate [cytosol] + Ethanesulfonate [cytosol]

17. Iron (II) transport via ABC system
   ATP [cytosol] + H2O [cytosol] + Fe2+ [extracellular space] -> ADP [cytosol] + Fe2+ [cytosol] + H+ [cytosol] + Phosphate [cytosol]
   Genes: YP_003316632.1 or YP_003317047.1 or YP_003317297.1 or (YP_003316631.1 and YP_003316632.1)

18. Formate transport in via proton symport
   Formate [extracellular space] + H+ [extracellular space] -> Formate [cytosol] + H+ [cytosol]
   Genes: YP_003316673.1

19. D-fructose transport via PEP:Pyr PTS
   Phosphoenolpyruvate [cytosol] + D-Fructose [extracellular space] -> D-Fructose 1-phosphate [cytosol] + Pyruvate [cytosol]
   Genes: YP_003318178.1 or (YP_003318052.1 and YP_003318063.1 and YP_003318178.1) or (YP_003318052.1 and YP_003318063.1 and YP_003318179.1 and YP_003318213.1)

20. Galactitol transport via PEP:Pyr PTS
   Phosphoenolpyruvate [cytosol] + Galactitol [extracellular space] -> Galactitol 1-phosphate [cytosol] + Pyruvate [cytosol]

21. D-glucose transport via PEP:Pyr PTS
   Phosphoenolpyruvate [cytosol] + D-Glucose [extracellular space] -> D-Glucose 6-phosphate [cytosol] + Pyruvate [cytosol]
   Genes: (YP_003316755.1 and YP_003317971.1) or (YP_003316755.1 and YP_003318052.1 and YP_003318063.1)

22. L glutamate transport via proton symport  reversible
   L-Glutamate [extracellular space] + H+ [extracellular space] <-> L-Glutamate [cytosol] + H+ [cytosol]
   Genes: YP_003316909.1

23. Na+/glutamate symport
   L-Glutamate [extracellular space] + Sodium [extracellular space] -> L-Glutamate [cytosol] + Sodium [cytosol]
   Genes: YP_003316909.1 or YP_003317888.1

24. Glycine betaine transport via ABC system
   ATP [cytosol] + H2O [cytosol] + Glycine betaine [extracellular space] -> ADP [cytosol] + Glycine betaine [cytosol] + H+ [cytosol] + Phosphate [cytosol]

25. Glycine betaine transport via proton symport, reversible
   Glycine betaine [extracellular space] + H+ [extracellular space] <-> Glycine betaine [cytosol] + H+ [cytosol]
   Genes: YP_003316712.1

26. Glycerol transport via uniport (facilitated diffusion)
   Glycerol [extracellular space] -> Glycerol [cytosol]
   Genes: YP_003318060.1

27. Hexadecanoate transport via proton symport
   H+ [periplasm] + Hexadecanoate (n-C16:0) [periplasm] -> H+ [cytosol] + Hexadecanoate (n-C16:0) [cytosol]
   Genes: YP_003317341.1

28. Ydroxyphenylacetate transport in via proton symporter
   H+ [extracellular space] + 4-Hydroxyphenylacetate [extracellular space] <-> H+ [cytosol] + 4-Hydroxyphenylacetate [cytosol]
   Genes: YP_003316680.1

29. L-isoleucine transport via ABC system
   ATP [cytosol] + H2O [cytosol] + L-Isoleucine [extracellular space] -> ADP [cytosol] + H+ [cytosol] + L-Isoleucine [cytosol] + Phosphate [cytosol]
   Genes: YP_003317153.1 and YP_003317154.1 and YP_003317155.1 and YP_003317156.1 and YP_003317157.1

30. L-leucine transport via ABC system
   ATP [cytosol] + H2O [cytosol] + L-Leucine [extracellular space] -> ADP [cytosol] + H+ [cytosol] + L-Leucine [cytosol] + Phosphate [cytosol]
   Genes: YP_003317153.1 and YP_003317154.1 and YP_003317155.1 and YP_003317156.1 and YP_003317157.1

31. Malate HNa lactate antiporter
   L-Lactate [cytosol] + Sodium [cytosol] + 2 H+ [extracellular space] + L-Malate [extracellular space] -> 2 H+ [cytosol] + L-Malate [cytosol] + L-Lactate [extracellular space] + Sodium [extracellular space]
   Genes: YP_003317913.1

32. D-mannose transport via PEP:Pyr PTS
   Phosphoenolpyruvate [cytosol] + D-Mannose [extracellular space] -> D-Mannose 6-phosphate [cytosol] + Pyruvate [cytosol]
   Genes: YP_003318052.1 and YP_003318063.1 and YP_003318180.1

33. Magnesium transport in/out via permease (no H+)
   Magnesium [extracellular space] -> Magnesium [cytosol]
   Genes: YP_003317973.1

34. Manganese transport via ABC system, EC 3.6.3.35
   ATP [cytosol] + H2O [cytosol] + Mn2+ [extracellular space] -> ADP [cytosol] + H+ [cytosol] + Mn2+ [cytosol] + Phosphate [cytosol]
   Genes: YP_003316579.1 and YP_003318182.1 and YP_003318183.1

35. Manganese transport in via proton symport
   H+ [extracellular space] + Mn2+ [extracellular space] -> H+ [cytosol] + Mn2+ [cytosol]
   Genes: YP_003317229.1

36. Sodium proton antiporter (H:NA is 2)
   Sodium [cytosol] + 2 H+ [extracellular space] -> 2 H+ [cytosol] + Sodium [extracellular space]
   Genes: YP_003316995.1

37. O-antigen unit (O5) translocase
   H+ [periplasm] + Undecaprenyl diphosphate galactose-rhamnose-mannose-abequose-acetyl [cytosol] -> H+ [cytosol] + Undecaprenyl diphosphate galactose-rhamnose-mannose-abequose-acetyl [periplasm]

38. O-antigen unit (O5) translocase
   Undecaprenyl diphosphate galactose-rhamnose-mannose-abequose-acetyl [periplasm] -> Undecaprenyl diphosphate galactose-rhamnose-mannose-abequose-acetyl [extracellular space]

39. Octadecanoate transport via proton symport
   H+ [periplasm] + Octadecanoate (n-C18:0) [periplasm] -> H+ [cytosol] + Octadecanoate (n-C18:0) [cytosol]

40. Octadecenoate transport via proton symport
   H+ [periplasm] + Octadecenoate (n-C18:1) [periplasm] -> H+ [cytosol] + Octadecenoate (n-C18:1) [cytosol]

41. Phosphate transport via ABC system, EC 3.6.3.27
   ATP [cytosol] + H2O [cytosol] + Phosphate [extracellular space] -> ADP [cytosol] + H+ [cytosol] + 2 Phosphate [cytosol]
   Genes: YP_003316614.1 or (YP_003316614.1 and YP_003316615.1 and YP_003316616.1 and YP_003316617.1)

42. Phosphate transport in/out via three Na+ symporter
   3 Sodium [extracellular space] + Phosphate [extracellular space] -> 3 Sodium [cytosol] + Phosphate [cytosol]
   Genes: YP_003316997.1

43. Ferredoxin:NAD oxidoreductase ( 2 protons traslocation)
   3 H+ [cytosol] + Nicotinamide adenine dinucleotide [cytosol] + Ferredoxin (reduced form 4:2) [cytosol] -> Nicotinamide adenine dinucleotide - reduced [cytosol] + 2 H+ [extracellular space] + Ferredoxin (oxidized form 4:2) [cytosol]
   Genes: YP_003316861.1 and YP_003316862.1 and YP_003316863.1 and YP_003316864.1 and YP_003316865.1 and YP_003316866.1

44. Sulfur diffusion
   Sulfur [extracellular space] <-> Sulfur [cytosol]
   Genes: none (spontaneous)

45. Tetradecanoate transport via proton symport
   H+ [periplasm] + Tetradecanoate (n-C14:0) [periplasm] -> H+ [cytosol] + Tetradecanoate (n-C14:0) [cytosol]

46. Urate permease
   H+ [extracellular space] + Urate [extracellular space] <-> H+ [cytosol] + Urate [cytosol]
   Genes: YP_003316937.1

47. L-valine transport via ABC system
   ATP [cytosol] + H2O [cytosol] + L-Valine [extracellular space] -> ADP [cytosol] + H+ [cytosol] + Phosphate [cytosol] + L-Valine [cytosol]
   Genes: YP_003317153.1 and YP_003317154.1 and YP_003317155.1 and YP_003317156.1 and YP_003317157.1

48. Xanthine transport in via proton symport
   H+ [extracellular space] + Xanthine [extracellular space] -> H+ [cytosol] + Xanthine [cytosol]
   Genes: YP_003316683.1 or YP_003316937.1

49. Zinc transport via ABC system, EC 3.6.3.5
   ATP [cytosol] + H2O [cytosol] + Zinc [extracellular space] -> ADP [cytosol] + H+ [cytosol] + Phosphate [cytosol] + Zinc [cytosol]
   Genes: YP_003316579.1 and YP_003318182.1 and YP_003318183.1

50. Cobalt transport via ABC system
   ATP [cytosol] + H2O [cytosol] + Co2+ [extracellular space] -> ADP [cytosol] + Co2+ [cytosol] + H+ [cytosol] + Phosphate [cytosol]
   Genes: YP_003317665.1 and YP_003317666.1 and YP_003317667.1

51. Cobalt (Co+2) transport via diffusion (extracellular to cytoplasm)
   Co2+ [cytosol] <-> Co2+ [extracellular space]

Genes: YP_003317153.1, YP_003317154.1, YP_003317155.1, YP_003317156.1, YP_003317157.1, YP_003316909.1, YP_003318020.1, YP_003317665.1, YP_003317666.1, YP_003317667.1, YP_003317129.1, YP_003316685.1, YP_003316887.1, YP_003317647.1, YP_003316602.1, YP_003316632.1, YP_003317047.1, YP_003317297.1, YP_003316631.1, YP_003316673.1, YP_003318178.1, YP_003318052.1, YP_003318063.1, YP_003318179.1, YP_003318213.1, YP_003316755.1, YP_003317971.1, YP_003317888.1, YP_003316712.1, YP_003318060.1, YP_003317341.1, YP_003316680.1, YP_003317913.1, YP_003318180.1, YP_003317973.1, YP_003316579.1, YP_003318182.1, YP_003318183.1, YP_003317229.1, YP_003316995.1, YP_003316614.1, YP_003316615.1, YP_003316616.1, YP_003316617.1, YP_003316997.1, YP_003316861.1, YP_003316862.1, YP_003316863.1, YP_003316864.1, YP_003316865.1, YP_003316866.1, YP_003316937.1, YP_003316683.1

Subsystem: Transport